Taurine and hypotaurine metabolism - Corynebacterium marinum
KEGG pathway cmq00430
Organism: Corynebacterium marinum (Prokaryotes > Bacteria > Actinomycetota > Corynebacterium)
Projected from a reference pathway through KEGG orthologs, so not all of it need apply to this organism.
Class: Metabolism > Metabolism of other amino acids

## Phosphate acetyltransferase-acetate kinase pathway, acetyl-CoA => acetate (module M00579, complete in this genome)
(1) Acetyl-CoA <=> Acetyl phosphate. Acetyl-CoA + Orthophosphate <=> CoA + Acetyl phosphate (R00230, EC 2.3.1.8). Catalysed by phosphate acetyltransferase: pta (B840_11165).
(2) Acetyl phosphate <=> Acetate. ATP + Acetate <=> ADP + Acetyl phosphate (R00315, EC 2.7.2.1). Catalysed by acetate kinase: ackA (B840_11160).

## Further reactions
  L-Alanine <=> Pyruvate. L-Alanine + NAD+ + H2O <=> Pyruvate + Ammonia + NADH + H+ (R00396, EC 1.4.1.1). Catalysed by alanine dehydrogenase: ald (B840_09880).

## Modules complete in this genome
  Phosphate acetyltransferase-acetate kinase pathway, acetyl-CoA => acetate (M00579)
